A KEGG organism pathway
Organism: Aeromonas allosaccharophila (Prokaryotes > Bacteria > other Gammaproteobacteria > Aeromonas)
The steps and any description are KEGG's general ones. This genome's genes are matched to them by orthology.

[Reactions]
2-Oxo-2,3-dihydrofuran-5-acetate => 3-Oxoadipate. 2-Oxo-2,3-dihydrofuran-5-acetate + H2O <=> 3-Oxoadipate (R02991, EC 3.1.1.24). Catalysed by 3-oxoadipate enol-lactonase: I6G90_08950.
Cyclohexane-1-carboxylate => trans-4-Hydroxycyclohexanecarboxylate. Cyclohexane-1-carboxylate + 2 Reduced ferredoxin + Oxygen + 2 H+ <=> trans-4-Hydroxycyclohexanecarboxylate + 2 Oxidized ferredoxin + H2O (R13327, EC 1.14.15.40). Catalysed by ferredoxin, 2Fe-2S: fdx (I6G90_03200).
3-Oxoadipyl-CoA => Succinyl-CoA + Acetyl-CoA. Succinyl-CoA + Acetyl-CoA <=> CoA + 3-Oxoadipyl-CoA (R00829, EC 2.3.1.16). Catalysed by acetyl-CoA acyltransferase: fadI (I6G90_05450), fadA (I6G90_16345).
3-Hydroxypimeloyl-CoA => 3-Oxopimeloyl-CoA. 3-Hydroxypimeloyl-CoA + NAD+ <=> 3-Oxopimeloyl-CoA + NADH + H+ (R05305, EC 1.1.1.35). Catalysed by 3-hydroxyacyl-CoA dehydrogenase / enoyl-CoA hydratase / 3-hydroxybutyryl-CoA epimerase: fadJ (I6G90_05445); 3-hydroxyacyl-CoA dehydrogenase / enoyl-CoA hydratase / 3-hydroxybutyryl-CoA epimerase / enoyl-CoA isomerase: fadB (I6G90_16350).
3-Oxopimeloyl-CoA => Glutaryl-CoA. 3-Oxopimeloyl-CoA + CoA <=> Glutaryl-CoA + Acetyl-CoA (R05586, EC 2.3.1.16). Catalysed by acetyl-CoA acyltransferase: fadI, fadA.
Crotonoyl-CoA => (S)-3-Hydroxybutanoyl-CoA. (S)-3-Hydroxybutanoyl-CoA <=> Crotonoyl-CoA + H2O (R03026, EC 4.2.1.17). Catalysed by 3-hydroxyacyl-CoA dehydrogenase / enoyl-CoA hydratase / 3-hydroxybutyryl-CoA epimerase: fadJ; 3-hydroxyacyl-CoA dehydrogenase / enoyl-CoA hydratase / 3-hydroxybutyryl-CoA epimerase / enoyl-CoA isomerase: fadB.
Acetoacetyl-CoA => Acetyl-CoA. 2 Acetyl-CoA <=> CoA + Acetoacetyl-CoA (R00238, EC 2.3.1.16, 2.3.1.9). Catalysed by acetyl-CoA C-acetyltransferase: I6G90_05510; acetyl-CoA acyltransferase: fadI, fadA.

[Compounds on the reference map, across all species]
Pyruvate; Acetyl-CoA; Oxaloacetate; Acetaldehyde; Catechol; Succinyl-CoA; Phenol; 4-Hydroxybenzoate; Benzoate; 2,3-Dihydroxybenzoate; 3,4-Dihydroxybenzoate; Acetoacetyl-CoA; Benzoyl-CoA; Glutaryl-CoA; Hydroquinone; 3-Hydroxybenzoate; 2-Hydroxy-2,4-pentadienoate; 2,5-Dihydroxybenzoate; 2-Hydroxymuconate semialdehyde; 3-Oxoadipate; Crotonoyl-CoA; Pimeloyl-CoA; (S)-3-Hydroxybutanoyl-CoA; 3-Carboxy-cis,cis-muconate; 2-Carboxy-2,5-dihydro-5-oxofuran-2-acetate; Benzene; Resorcinol; 2-Maleylacetate; 3-Oxoadipyl-CoA; Glutaconyl-1-CoA; cis,cis-Muconate; 2-Hydroxymuconate; 4-Methoxybenzoate; Benzene-1,2,4-triol; 4-Hydroxybenzoyl-CoA; gamma-Oxalocrotonate; 2-Oxo-2,3-dihydrofuran-5-acetate; 4-Hydroxy-2-oxopentanoate; 2-Pyrone-4,6-dicarboxylate; 3-Hydroxy-cis,cis-muconate; 4-Oxocyclohexanecarboxylate; cis-1,2-Dihydrobenzene-1,2-diol; 4-Carboxy-4-hydroxy-2-oxoadipate; (1E,3E)-4-Hydroxybuta-1,3-diene-1,2,4-tricarboxylate; trans-4-Hydroxycyclohexanecarboxylate; (1E)-4-Oxobut-1-ene-1,2,4-tricarboxylate; 3-Carboxy-2-hydroxymuconate semialdehyde; 4-Carboxy-2-hydroxymuconate semialdehyde; 3-Carboxy-2,5-dihydro-5-oxofuran-2-acetate; 2-Hydroxy-2-hydropyrone-4,6-dicarboxylate; Parapyruvate; 4-Methylene-2-oxoglutarate; (1R,6S)-1,6-Dihydroxycyclohexa-2,4-diene-1-carboxylate; Cyclohexa-1,5-diene-1-carbonyl-CoA; 2-Aminobenzenesulfonate; 3-Sulfocatechol; 3-Hydroxypimeloyl-CoA; 3-Oxopimeloyl-CoA; 6-Carboxyhex-2-enoyl-CoA; 6-Hydroxycyclohex-1-ene-1-carbonyl-CoA; Cyclohexa-2,5-diene-1-carbonyl-CoA; Cyclohexa-1,4-diene-1-carbonyl-CoA; Cyclohex-1-ene-1-carbonyl-CoA; 2-Hydroxycyclohexane-1-carbonyl-CoA; 2-Oxocyclohexane-1-carbonyl-CoA; 6-Oxocyclohex-1-ene-1-carbonyl-CoA; Cyclohexane-1-carboxylate; Cyclohexane-1-carbonyl-CoA; 5-Carboxy-2-pentenoyl-CoA; (S)-5-Oxo-2,5-dihydrofuran-2-acetate; 3,4-Didehydroadipyl-CoA; 3,4-Didehydroadipyl-CoA semialdehyde; 2,3-Epoxy-2,3-dihydrobenzoyl-CoA; 2,6-Dihydroxybenzoate; cis-4-Hydroxycyclohexane-1-carboxylate; 4-Oxocyclohex-2-ene-1-carboxylate; 4-Oxocyclohex-2,5-dienecarboxylate

Name of this pathway: Benzoate degradation - Aeromonas allosaccharophila
KEGG pathway aall00362
Class: Metabolism > Xenobiotics biodegradation and metabolism

[Related pathways]
Glycolysis / Gluconeogenesis; Citrate cycle (TCA cycle); Tyrosine metabolism; Phenylalanine metabolism; Aminobenzoate degradation; Folate biosynthesis
